Solute transport > carrier-mediated transport > BART superfamily > AEC family > auxin efflux transporter (PIN)
Zea mays, MapMan bin assignment (MapMan store resource 537)

Identifier: 24.2.5.2.1
Parent bin: Solute transport > carrier-mediated transport > BART superfamily > AEC family

Genes assigned to this bin (14):
LOC100281763, LOC103638021, LOC103637824, LOC100191787, LOC103627718, LOC100285745, LOC103636620, LOC103642846, LOC100273056, Zm00001d016302, LOC100383548, LOC100381964, LOC103654258, LOC109942375
